Gut microbiome atlas model msp_0642: Phenylalanine, tyrosine and tryptophan biosynthesis
Organism: Proteobacteria bacterium CAG:495 (metagenomic species pangenome msp_0642)
12 reactions.
The model file names no subsystems; reactions are grouped by the subsystem or pathway that their identifiers have in BiGG, VMH, KEGG or MetaCyc, so a group may be only a fragment of its pathway.

reaction | equation | compartment | EC | gene rule | PMID
rxn00490: L-Arogenate hydro-lyase (decarboxylating) | H+ + Pretyrosine → H2O + CO2 + L-Phenylalanine | cytosol | 4.2.1.51, 4.2.1.91 | - | -
rxn00525: L-arogenate:NAD+ oxidoreductase | NAD + Pretyrosine → NADH + CO2 + L-Tyrosine | cytosol | 1.3.1.43, 1.3.1.79 | - | -
rxn01000: Prephenate hydro-lyase (decarboxylating) | H+ + Prephenate → H2O + CO2 + Phenylpyruvate | cytosol | 4.2.1.51, 4.2.1.91 | - | -
rxn01268: Prephenate:NAD+ oxidoreductase(decarboxylating) | NAD + Prephenate → NADH + CO2 + p-hydroxyphenylpyruvate | cytosol | 1.3.1.12, 1.3.1.43, 1.3.1.52 | - | -
rxn01269: Prephenate:NADP+ oxidoreductase(decarboxylating) | NADP + Prephenate → NADPH + CO2 + p-hydroxyphenylpyruvate | cytosol | 1.3.1.13, 1.3.1.43 | - | -
rxn01332: Phosphoenolpyruvate:D-erythrose-4-phosphate | H2O + Phosphoenolpyruvate + D-Erythrose4-phosphate → Phosphate + H+ + DAHP | cytosol | 2.5.1.54, 4.1.2.15 | - | -
rxn02212: 2-Dehydro-3-deoxy-D-arabino-heptonate 7-phosphate phosphate-lyase | DAHP → Phosphate + H+ + 5-Dehydroquinate | cytosol | 4.2.3.4, 4.6.1.3 | - | -
rxn01739: ATP:shikimate 3-phosphotransferase | ATP + Shikimate → ADP + 3-phosphoshikimate | cytosol | 2.7.1.71 | - | -
rxn02476: Phosphoenolpyruvate:3-phosphoshikimate | Phosphoenolpyruvate + 3-phosphoshikimate ⇌ Phosphate + H+ + 5-O--1-Carboxyvinyl-3-phosphoshikimate | cytosol | 2.5.1.19 | - | -
rxn01255: 5-O-(1-Carboxyvinyl)-3-phosphoshikimate phosphate-lyase | 5-O--1-Carboxyvinyl-3-phosphoshikimate → Phosphate + H+ + Chorismate | cytosol | 4.2.3.5 | - | -
rxn00726: Chorismate pyruvate-lyase (amino-accepting) | NH3 + Chorismate → H2O + Pyruvate + H+ + Anthranilate | cytosol | 4.1.3.27 | - | -
rxn00727: Chorismate pyruvate-lyase (amino-accepting) | L-Glutamine + Chorismate → Pyruvate + L-Glutamate + H+ + Anthranilate | cytosol | 4.1.3.27 | - | -